MapMan bin: Lipid metabolism > lipid degradation > phospholipase activities > phospholipase D activities > phospholipase D (PLD-zeta)
Species: Cenchrus purpureus
Database: MapMan bin assignment (PLAZA 5.0)
Identifier: 5.7.2.4.5
Parent bin: Lipid metabolism > lipid degradation > phospholipase activities > phospholipase D activities

Genes assigned to this bin (4):
- GWHGAORA042165
- GWHGAORA037631
- GWHGAORA032853
- GWHGAORA002680
